A KEGG organism pathway
Organism: Aerococcus urinaeequi (Prokaryotes > Bacteria > Bacilli > Aerococcus)
Derived from the reference map by orthology, which does not show that the pathway is active here.

[Reactions]
* Phenylpyruvate <=> L-Phenylalanine. L-Phenylalanine + 2-Oxoglutarate <=> Phenylpyruvate + L-Glutamate (R00694, EC 2.6.1.9). Catalysed by histidinol-phosphate aminotransferase: APT62_07830.
* 2-Phenylacetamide => Phenylacetic acid. 2-Phenylacetamide + H2O <=> Phenylacetic acid + Ammonia (R02540, EC 3.5.1.4). Catalysed by amidase: APT62_01075.

The pathway described above: Phenylalanine metabolism - Aerococcus urinaeequi
KEGG pathway aui00360
Class: Metabolism > Amino acid metabolism
